Nucleotide salvage pathway in Photorhabdus luminescens H1 H1 C1
Subsystem of AGORA2 Photorhabdus luminescens H1 H1 C1, a genome-scale metabolic model of Photorhabdus luminescens H1 H1 C1, version 2.01. It holds 4 reactions and 6 genes.
Reactions are grouped by the subsystem they have in other AGORA2 strains.

1. Adenine Phosphoribosyltransferase (ADPT), EC 2.4.2.7, 2.4.2.8
   Adenine + 5-Phospho-alpha-D-ribose 1-diphosphate -> AMP + Diphosphate  (cytoplasm)
   Genes: C6H66_RS00390 or C6H66_RS20125
   Rhea 16612; KEGG R00190; MetaNetX MNXR95482

2. Guanine Phosphoribosyltransferase (GUAPRT), EC 2.4.2.22, 2.4.2.7, 2.4.2.8
   Guanine + 5-Phospho-alpha-D-ribose 1-diphosphate -> GMP + Diphosphate  (cytoplasm)
   Genes: C6H66_RS19805 or C6H66_RS16670
   Rhea 25427; KEGG R01229; MetaNetX MNXR100409

3. Hypoxanthine Phosphoribosyltransferase (Hypoxanthine) (HXPRT), EC 2.4.2.8
   Hypoxanthine + 5-Phospho-alpha-D-ribose 1-diphosphate -> IMP + Diphosphate  (cytoplasm)
   Genes: C6H66_RS19805
   Rhea 17976; KEGG R01132; MetaNetX MNXR100752

4. uracil phosphoribosyltransferase (UPPRT), EC 2.4.2.9
   5-Phospho-alpha-D-ribose 1-diphosphate + uracil -> Diphosphate + UMP  (cytoplasm)
   Genes: unknown gene and (C6H66_RS11310 or C6H66_RS09355)
   KEGG R00966; MetaNetX MNXR105142

Genes: C6H66_RS00390, C6H66_RS20125, C6H66_RS19805, C6H66_RS16670, C6H66_RS11310, C6H66_RS09355